# Mycobacterium paraintracellulare M015

Carbohydrate-active enzymes of this genome, by CAZy family (locus or protein name [GenBank protein]).
Taxonomy ID: 1138383
Lineage: cellular organisms; Bacteria; Bacillati; Actinomycetota; Actinomycetes; Mycobacteriales; Mycobacteriaceae; Mycobacterium; Mycobacterium avium complex (MAC)
Glycoside Hydrolases (GH) in 37 proteins; GlycosylTransferases (GT) in 54 proteins; Carbohydrate Esterases (CE) in 18 proteins; Carbohydrate-Binding Modules (CBM) in 4 proteins

GH3
  MINTM015_50370 (BglS) [BCO91780.1]
  MINTM015_49580 [BCO91701.1]
GH5
  MINTM015_21530 [BCO88896.1]
  MINTM015_04580 [BCO87201.1]
GH6
  MINTM015_04530 (Cela1) [BCO87196.1]
GH13
  MINTM015_25760 [BCO89319.1]
  MINTM015_31540 (TreY) [BCO89897.1]
  MINTM015_17150 (AglA) [BCO88458.1]
  MINTM015_15340 (GlgE) [BCO88277.1]
  MINTM015_51450 (TreS) [BCO91888.1]
GH15
  MINTM015_17900 [BCO88533.1]
  MINTM015_30370 [BCO89780.1]
GH16
  MINTM015_48800 [BCO91623.1]
  MINTM015_24980 [BCO89241.1]
GH38
  MINTM015_45430 (fragment) [BCO91286.1]
  MINTM015_45420 (fragment) [BCO91285.1]
GH57
  MINTM015_38560 [BCO90599.1]
GH65
  MINTM015_43730 [BCO91116.1]
GH76
  MINTM015_48240 [BCO91567.1]
GH77
  MINTM015_26710 (MalQ) [BCO89414.1]
GH92
  MINTM015_45780 [BCO91321.1]
GH172
  MINTM015_04890 [BCO87232.1]
GH178
  MINTM015_24920 [BCO89235.1]
GH183
  MINTM015_10680 [BCO87811.1]
  MINTM015_05170 [BCO87260.1]
  MINTM015_04570 [BCO87200.1]
GHnc
  MINTM015_37940 [BCO90537.1]
  MINTM015_25570 (RpfC) [BCO89300.1]
  MINTM015_52550 [BCO91998.1]
  MINTM015_07560 [BCO87499.1]
  MINTM015_12030 (LpqU) [BCO87946.1]
  MINTM015_17360 [BCO88479.1]
  MINTM015_14080 [BCO88151.1]
GT1
  MINTM015_11690 (fragment) [BCO87912.1]
  MINTM015_32150 [BCO89958.1]
  MINTM015_24820 [BCO89225.1]
  MINTM015_12650 (fragment) [BCO88008.1]
  MINTM015_11680 (CpsF) (fragment) [BCO87911.1]
  MINTM015_32140 [BCO89957.1]
  MINTM015_32100 [BCO89953.1]
  MINTM015_38770 [BCO90620.1]
  MINTM015_36010 [BCO90344.1]
GT2
  MINTM015_06020 [BCO87345.1]
  MINTM015_23480 [BCO89091.1]
  MINTM015_47770 [BCO91520.1]
  MINTM015_45050 [BCO91248.1]
  MINTM015_03850 (Glft2) [BCO87128.1]
  MINTM015_04140 [BCO87157.1]
  MINTM015_31930 [BCO89936.1]
  MINTM015_32050 [BCO89948.1]
  MINTM015_42390 (WbbL) [BCO90982.1]
  MINTM015_46290 [BCO91372.1]
GT4
  MINTM015_20590 [BCO88802.1]
  MINTM015_34580 (PimA) [BCO90201.1]
  MINTM015_40720 [BCO90815.1]
  MINTM015_21980 [BCO88941.1]
  MINTM015_49880 [BCO91731.1]
  MINTM015_38570 [BCO90600.1]
  MINTM015_09120 [BCO87655.1]
  MINTM015_24900 [BCO89233.1]
  MINTM015_46870 (MshA) [BCO91430.1]
  MINTM015_46050 (MgtA) [BCO91348.1]
  MINTM015_11630 [BCO87906.1]
  MINTM015_13950 (GlgA) [BCO88138.1]
  MINTM015_32090 [BCO89952.1]
GT20
  MINTM015_07410 (OtsA) [BCO87484.1]
GT28
  MINTM015_22280 (MurG) [BCO88971.1]
GT35
  MINTM015_15350 (GlgP) [BCO88278.1]
GT39
  MINTM015_11510 (PmT) [BCO87894.1]
GT51
  MINTM015_00660 (Pona1) [BCO86809.1]
  MINTM015_05580 (Pona2) [BCO87301.1]
GT53
  MINTM015_04020 (EmbA) [BCO87145.1]
  MINTM015_04060 (EmbC) [BCO87149.1]
  MINTM015_04010 (EmbB) [BCO87144.1]
GT81
  MINTM015_13920 (GpgS) [BCO88135.1]
GT83
  MINTM015_30800 [BCO89823.1]
GT85
  MINTM015_04070 (AftA) [BCO87150.1]
GT87
  MINTM015_22050 [BCO88948.1]
  MINTM015_13430 (PimE) [BCO88086.1]
GT89
  MINTM015_03880 (AftB) [BCO87131.1]
GT119
  MINTM015_22270 (FtsW) [BCO88970.1]
  MINTM015_00190 (RodA) [BCO86762.1]
GTnc
  MINTM015_09100 (fragment) [BCO87653.1]
  MINTM015_11700 [BCO87913.1]
  MINTM015_35390 [BCO90282.1]
GTnc+GT4
  MINTM015_11710 [BCO87914.1]
CE1
  MINTM015_51410 (FbpC) [BCO91884.1]
  MINTM015_03890 (FbpA) [BCO87132.1]
  MINTM015_25550 (FbpB) [BCO89298.1]
  MINTM015_03900 (Mpt51) [BCO87133.1]
CE4
  MINTM015_12580 [BCO88001.1]
CE5
  MINTM015_24380 [BCO89181.1]
  MINTM015_04950 (Cut5) [BCO87238.1]
  MINTM015_24430 [BCO89186.1]
  MINTM015_20950 [BCO88838.1]
  MINTM015_44230 [BCO91166.1]
  MINTM015_44240 (Cut4) (fragment) [BCO91167.1]
  MINTM015_43020 [BCO91045.1]
  MINTM015_51820 [BCO91925.1]
  MINTM015_24940 (Cut2) [BCO89237.1]
  MINTM015_24700 [BCO89213.1]
CE9
  MINTM015_43280 (NagA) [BCO91071.1]
CE14
  MINTM015_12470 (McA) [BCO87990.1]
  MINTM015_13550 (MshB) [BCO88098.1]
CBM48+GH13
  MINTM015_41030 (Glgx_2) [BCO90846.1]
  MINTM015_31530 (Glgx_1) [BCO89896.1]
  MINTM015_31550 (TreZ) [BCO89898.1]
  MINTM015_15330 (GlgB) [BCO88276.1]